Organism: Paenibacillus swuensis. Proteins placed by automatic annotation (unreviewed entries).

Sub-pathway: FAD from FMN
Step 1 of 1: FAD synthase (EC 2.7.7.2); riboflavin kinase (EC 2.7.1.26). Genes: SY83_16275 (A0A172TKL5)
  FMN + ATP + H(+) = FAD + diphosphate [RHEA:17237]
  riboflavin + ATP = FMN + ADP + H(+) [RHEA:14357]

Pathway: FAD biosynthesis (cofactor biosynthesis) in Paenibacillus swuensis.
